Sertaconazole Action Pathway (SMP0125419, PW126971)

Organism: Homo sapiens
Category: Metabolite Pathway / Drug Action

Reactions among these elements
1. Lanosterol + 3 Oxygen + 3 NADPH => 4,4-Dimethylcholesta-8,14,24-trienol + Formic acid + 3 NADP + 4 Water; catalyst: Lanosterol 14-alpha demethylase (CYP51A1)

Proteins
Lanosterol 14-alpha demethylase (CYP51A1, Q16850)

Compounds and other labels in the diagram
4,4-Dimethylcholesta-8,14,24-trienol; Ergosterol; Formic acid; Hydrogen Ion; Lanosterol; NADP; NADPH; Oxygen; Sertaconazole; Water

Description
Sertaconazole is a topical antifungal agent used to treat interdigital tinea pedis (athelete's foot) in immunocompromised patients. Sertaconazole inhibits lanosterol 14-alpha demethylase in the endoplasmic reticulum of fungal cells. Lanosterol 14-alpha demethylase is the enzyme that catalyzes the synthesis of 4,4'-dimethyl cholesta-8,14,24-triene-3-beta-ol from lanosterol. With this enzyme inhibited ergosterol synthesis cannot occur which causes a significant low concentration of ergosterol in the fungal cell. Ergosterol is essential in maintaining membrane integrity in fungi. Without ergosterol, the fungus cell cannot synthesize membranes thereby increasing fluidity and preventing growth of new cells. This leads to cell lysis which causes it to collapse and die. Sertaconazole might also inhibit endogenous respiration, interact with membrane phospholipids, inhibit transformation of yeasts to mycelial forms, inhibit purine uptake, and impair triglyceride and/or phospholipid biosynthesis.

References
PMID 29126136